Organism: Adhaeribacter soli. Proteins placed by automatic annotation (unreviewed entries).

Member: 3-deoxy-8-phosphooctulonate synthase (EC 2.5.1.55). Genes: kdsA (F0P94_02505, A0A5N1J7M9)
  D-arabinose 5-phosphate + phosphoenolpyruvate + H2O = 3-deoxy-alpha-D-manno-2-octulosonate-8-phosphate + phosphate [RHEA:14053]

Pathway: lipopolysaccharide biosynthesis (bacterial outer membrane biogenesis) in Adhaeribacter soli.
